Organism: Mycolicibacterium fallax. Proteins placed by automatic annotation (unreviewed entries).

Sub-pathway: menaquinol from 1,4-dihydroxy-2-naphthoate
Step 1 of 2: 1,4-dihydroxy-2-naphthoate polyprenyltransferase (EC 2.5.1.74). Genes: menA (AWC04_11515, A0A1X1RBN9)
  an all-trans-polyprenyl diphosphate + 1,4-dihydroxy-2-naphthoate + H(+) = a 2-demethylmenaquinol + CO2 + diphosphate [RHEA:26478]
Step 2 of 2: demethylmenaquinone methyltransferase (EC 2.1.1.163). Genes: menG (AWC04_11590, A0A1X1RBF5)
  a 2-demethylmenaquinol + S-adenosyl-L-methionine = a menaquinol + S-adenosyl-L-homocysteine + H(+) [RHEA:42640]

Not placed at a step:
Member: o-succinylbenzoate synthase (EC 4.2.1.113). Genes: menC (AWC04_11565, A0A1X1RB56)
  (1R,6R)-6-hydroxy-2-succinyl-cyclohexa-2,4-diene-1-carboxylate = 2-succinylbenzoate + H2O [RHEA:10196]
Member: 2-succinyl-5-enolpyruvyl-6-hydroxy-3-cyclohexene-1-carboxylic-acid synthase (EC 2.2.1.9). Genes: menD (AWC04_11575, A0A1X1RBB1)
  isochorismate + 2-oxoglutarate + H(+) = 5-enolpyruvoyl-6-hydroxy-2-succinyl-cyclohex-3-ene-1-carboxylate + CO2 [RHEA:25593]
Member: 1,4-dihydroxy-2-naphthoyl-CoA synthase (EC 4.1.3.36). Genes: menB (AWC04_11550, A0A1X1RBI5)
  2-succinylbenzoyl-CoA + H(+) = 1,4-dihydroxy-2-naphthoyl-CoA + H2O [RHEA:26562]
Other members. Genes: AWC04_07335 (A0A1X1RGE0)

Pathway: menaquinone biosynthesis (quinol/quinone metabolism) in Mycolicibacterium fallax.
